MapMan bin: Protein modification > phosphorylation > protein kinase (TTK)
Species: Oryza alta
Database: MapMan bin assignment (PLAZA 5.0)
Identifier: 18.4.16
Parent bin: Protein modification > phosphorylation

Genes assigned to this bin (2):
- GWHGAZTO026219
- GWHGAZTO076163
